MapMan bin: Lipid metabolism > glycerolipid biosynthesis > phosphatidate > plastidial phosphatidate biosynthesis > glycerol-3-phosphate acyltransferase (ATS1)
Species: Saccharum spontaneum
Database: MapMan bin assignment (PLAZA 5.0)
Identifier: 5.2.1.1.2
Parent bin: Lipid metabolism > glycerolipid biosynthesis > phosphatidate > plastidial phosphatidate biosynthesis

Genes assigned to this bin (3):
- Sspon.01G0015340-2C
- Sspon.01G0015340-1A
- Sspon.01G0015340-3D
